Cell cycle - Tupaia chinensis (Chinese tree shrew)
KEGG pathway tup04110
Organism: Tupaia chinensis (Chinese tree shrew) (Eukaryotes > Animals > Mammals > Scandentia)
Projected from a reference pathway through KEGG orthologs, so not all of it need apply to this organism.
Class: Cellular Processes > Cell growth and death

Mitotic cell cycle progression is accomplished through a reproducible sequence of events, DNA replication (S phase) and mitosis (M phase) separated temporally by gaps known as G1 and G2 phases. Cyclin-dependent kinases (CDKs) are key regulatory enzymes, each consisting of a catalytic CDK subunit and an activating cyclin subunit. CDKs regulate the cell's progression through the phases of the cell cycle by modulating the activity of key substrates. Downstream targets of CDKs include transcription factor E2F and its regulator Rb. Precise activation and inactivation of CDKs at specific points in the cell cycle are required for orderly cell division. Cyclin-CDK inhibitors (CKIs), such as p16Ink4a, p15Ink4b, p27Kip1, and p21Cip1, are involved in the negative regulation of CDK activities, thus providing a pathway through which the cell cycle is negatively regulated. Eukaryotic cells respond to DNA damage by activating signaling pathways that promote cell cycle arrest and DNA repair. In response to DNA damage, the checkpoint kinase ATM phosphorylates and activates Chk2, which in turn directly phosphorylates and activates p53 tumor suppressor protein. p53 and its transcriptional targets play an important role in both G1 and G2 checkpoints. ATR-Chk1-mediated protein degradation of Cdc25A protein phosphatase is also a mechanism conferring intra-S-phase checkpoint activation.

Interactions and regulation (reference wiring, genes placed by orthology)
Key: -> activation, -| inhibition, => induced expression, =| repressed expression, --- binding, -+- dissociation, ..> indirect effect, -/- lost interaction, ... state change.
GSK3B -| CCND1/CCND2/CCND3 (phosphorylation)
the complex of RBL1 + E2F4/E2F5 + TFDP1/TFDP2 =| MYC
MYC -| ZBTB17
ZBTB17 => CDKN2B/102495801 [CDKN2B]
CDKN2B/102495801 [CDKN2B] -| the complex of CDK4/CDK6 + CCND1/CCND2/CCND3
the complex of CDK4/CDK6 + CCND1/CCND2/CCND3 -| RBL1/RBL2; RB1 (phosphorylation)
RBL1/RBL2 -+- the complex of TFDP1/TFDP2 + E2F4/E2F5
RB1 -+- the complex of TFDP1/TFDP2 + E2F1/E2F2/E2F3
the complex of TFDP1/TFDP2 + E2F1/E2F2/E2F3 => CCNE1/CCNE2
the complex of SMAD4 + SMAD2/SMAD3 => CDKN2B/102495801 [CDKN2B]; CDKN1A
the complex of SMAD4 + SMAD2/SMAD3 =| MYC
CDKN1A -| the complex of CDK4/CDK6 + CCND1/CCND2/CCND3; the complex of CDK2 + CCNE1/CCNE2; the complex of CDK2 + CCNA2/CCNA1
the complex of CDK2 + CCNE1/CCNE2 -| CDKN1B/CDKN1C; RB1 (phosphorylation)
CDKN1B/CDKN1C --- the complex of CDK4/CDK6 + CCND1/CCND2/CCND3
CDKN1B/CDKN1C -| the complex of CDK2 + CCNA2/CCNA1
the complex of CDK2 + CCNA2/CCNA1 -| CDC6; RB1; E2F1/E2F2/E2F3; FZR1 (phosphorylation)
TGFB1/TGFB2/TGFB3 -> SMAD2/SMAD3 (indirect effect)
the complex of SKP1/CUL1/RBX1 + SKP2 -| CDKN1B/CDKN1C; CDKN1A (ubiquitination)
MDM2 -| RB1; TP53
TP53 => CDKN1A; GADD45B/GADD45G/GADD45A; SFN
GADD45B/GADD45G/GADD45A -> PCNA
GADD45B/GADD45G/GADD45A -| CCNB1 group (CCNB1, CCNB2, CCNB3, 102498982 [CCNB1], 102472695 [CCNB3])
PCNA -| the complex of CDK4/CDK6 + CCND1/CCND2/CCND3
SFN -| CCNB1 group
EP300/CREBBP -> TP53
PRKDC -> TP53 (phosphorylation)
ATM/ATR -> TP53; CHEK1/CHEK2 (phosphorylation)
CHEK1/CHEK2 -> TP53 (phosphorylation)
CHEK1/CHEK2 -| CDC25A; CDC25B/CDC25C (phosphorylation)
CDC25A -> CDK4/CDK6; CDK2; CDK1 (dephosphorylation)
CDC25B/CDC25C -> CDK1 (dephosphorylation)
TTK -> MAD1L1 (phosphorylation)
MAD1L1 -> MAD2L1/MAD2L2
CDKN2C -| the complex of CDK4/CDK6 + CCND1/CCND2/CCND3
CDKN2D -| the complex of CDK4/CDK6 + CCND1/CCND2/CCND3
BUB1 --- BUB3
YWHAB group (YWHAB, YWHAZ, YWHAQ, YWHAE, YWHAH, YWHAG) --- CDC25B/CDC25C
the complex of BUB1B + MAD2L1/MAD2L2 + BUB3 -| ANAPC1 group (ANAPC1, ANAPC2, CDC27, ANAPC4, ANAPC5, CDC16, ANAPC7, CDC23, ANAPC10, ANAPC11, CDC26, ANAPC13, ANAPC15, ANAPC16, 102469373 [APC12])
the complex of CDC20 + ANAPC1 group -| PTTG1/102475690 [PTTG] (ubiquitination)
the complex of CDC20 + ANAPC1 group -> the complex of FZR1 + ANAPC1 group (indirect effect)
PTTG1/102475690 [PTTG] -| ESPL1
ESPL1 -| the complex of SMC3 + STAG2/STAG1 + RAD21 + SMC1A/SMC1B
the complex of FZR1 + ANAPC1 group -| PLK1 (ubiquitination)
PLK1 -> CDC25B/CDC25C (phosphorylation)
PLK1 -| PKMYT1 (phosphorylation)
PKMYT1 -| CDK1 (phosphorylation)
the complex of CDK7/102498008 [CDK7] + CCNH -> CDK1; CDK2 (phosphorylation)
the complex of CDK1 + CCNA2/CCNA1 phosphorylates RB1
the complex of CDK1 + CCNB1 group -> PLK1 (phosphorylation)
the complex of SKP1/CUL1/RBX1 + SKP2 -| the complex of CDK2 + CCNE1/CCNE2 (ubiquitination)
ABL1 --- RB1
HDAC1/HDAC2 --- RB1
WEE2/WEE1 -| CDK1 (phosphorylation)
the complex of FBXO5 + ANAPC1 group -| FZR1
CDC14B/CDC14A -> the complex of FZR1 + ANAPC1 group (dephosphorylation)
TP53 =| CDKN1A
CDKN1A -| FBXO5 (indirect effect)

Genes
ANAPC10 (102467782): anaphase promoting complex subunit 10 [K03357]
HDAC1 (102468100): histone deacetylase 1 [K06067; EC 3.5.1.98]
EP300 (102468175): E1A binding protein p300 [K04498; EC 2.3.1.48]
CCNE1 (102468317): cyclin E1 [K06626]
FZR1 (102468362): fizzy/cell division cycle 20 related 1 [K03364]
NDC80 (102468410): NDC80, kinetochore complex component [K11547]
RBX1 (102468598): ring-box 1 [K03868; EC 2.3.2.32]
TRIP13 (102468641): thyroid hormone receptor interactor 13 [K22399]
SFN (102468800): stratifin [K06644]
ANAPC2 (102468840): anaphase promoting complex subunit 2 [K03349]
ORC6 (102469170): origin recognition complex subunit 6 [K02608]
ANAPC4 (102469333): anaphase promoting complex subunit 4 [K03351]
102469373: anaphase-promoting complex subunit 12 [K03359]
ANAPC1 (102469774): anaphase promoting complex subunit 1 [K03348]
CDT1 (102469871): chromatin licensing and DNA replication factor 1 [K10727]
MAD2L1 (102469874): MAD2 mitotic arrest deficient-like 1 (yeast) [K02537]
ABL1 (102470554): ABL proto-oncogene 1, non-receptor tyrosine kinase [K06619; EC 2.7.10.2]
CDC14B (102471457): cell division cycle 14B [K06639; EC 3.1.3.16, 3.1.3.48]
TFDP1 (102471617): transcription factor Dp-1 [K04683]
YWHAH (102471654): tyrosine 3-monooxygenase/tryptophan 5-monooxygenase activation protein eta [K16198]
BUB3 (102472056): BUB3, mitotic checkpoint protein [K02180]
102472695: G2/mitotic-specific cyclin-B3 [K21771]
SMAD3 (102473158): SMAD family member 3 [K23605]
PPP2R5B (102473395): protein phosphatase 2 regulatory subunit B'beta [K11584]
MDM2 (102473924): MDM2 proto-oncogene [K06643; EC 2.3.2.27]
CDC25B (102474077): cell division cycle 25B [K05866; EC 3.1.3.48]
CDC16 (102474602): cell division cycle 16 [K03353]
ANAPC13 (102474804): anaphase promoting complex subunit 13 [K12456]
CCNA2 (102475396): cyclin A2 [K06627]
MAD1L1 (102475523): MAD1 mitotic arrest deficient like 1 [K06679]
102475690: securin [K06635]
TTK (102475731): TTK protein kinase [K08866; EC 2.7.12.1]
GSK3B (102476038): glycogen synthase kinase 3 beta [K03083; EC 2.7.11.26]
CDCA5 (102476190): cell division cycle associated 5 [K17390]
CDC27 (102476408): cell division cycle 27 [K03350]
GADD45B (102476523): growth arrest and DNA damage inducible beta [K04402]
MCM2 (102476641): minichromosome maintenance complex component 2 [K02540; EC 5.6.2.3]
RBL2 (102476721): RB transcriptional corepressor like 2 [K16332]
ORC3 (102476816): origin recognition complex subunit 3 [K02605]
MCM6 (102477051): minichromosome maintenance complex component 6 [K02542; EC 5.6.2.3]
PPP2R1B (102477439): protein phosphatase 2 scaffold subunit Abeta [K03456]
MAD2L1BP (102477864): MAD2L1 binding protein [K26093]
PPP2CA (102479161): protein phosphatase 2 catalytic subunit alpha [K04382; EC 3.1.3.16]
ESCO2 (102479178): establishment of sister chromatid cohesion N-acetyltransferase 2 [K11268; EC 2.3.1.-]
E2F2 (102479669): E2F transcription factor 2 [K09389]
CCND2 (102479902): cyclin D2 [K10151]
CDC26 (102480336): cell division cycle 26 [K03359]
MAD2L2 (102480650): MAD2 mitotic arrest deficient-like 2 (yeast) [K13728]
CHEK1 (102480757): checkpoint kinase 1 [K02216; EC 2.7.11.1]
CDC20 (102480852): cell division cycle 20 [K03363]
PPP2R1A (102480902): protein phosphatase 2 scaffold subunit Aalpha [K03456]
CDK7 (102481163): cyclin dependent kinase 7 [K02202; EC 2.7.11.22, 2.7.11.23]
PCNA (102481524): proliferating cell nuclear antigen [K04802]
WAPL (102481951): WAPL cohesin release factor [K25163]
CCNB1 (102481989): cyclin B1 [K05868]
ATR (102482195): ATR serine/threonine kinase [K06640; EC 2.7.11.1]
CDC25A (102482369): cell division cycle 25A [K06645; EC 3.1.3.48]
DBF4 (102482701): DBF4 zinc finger [K06629]
PPP2R5A (102482921): protein phosphatase 2 regulatory subunit B'alpha [K11584]
E2F4 (102482985): E2F transcription factor 4 [K04682]
YWHAB (102483469): tyrosine 3-monooxygenase/tryptophan 5-monooxygenase activation protein beta [K16197]
SKP1 (102483646): S-phase kinase associated protein 1 [K03094]
CDKN2C (102484147): cyclin dependent kinase inhibitor 2C [K06622]
TFDP2 (102484272): transcription factor Dp-2 [K09392]
CREBBP (102484800): CREB binding protein [K04498; EC 2.3.1.48]
E2F1 (102484832): E2F transcription factor 1 [K17454]
HDAC8 (102484908): histone deacetylase 8 [K11405; EC 3.5.1.98]
CHEK2 (102484993): checkpoint kinase 2 [K06641; EC 2.7.11.1]
MCM5 (102485345): minichromosome maintenance complex component 5 [K02209; EC 5.6.2.3]
RBL1 (102485966): RB transcriptional corepressor like 1 [K04681]
CCNB3 (102486561): cyclin B3 [K21771]
PPP2R5D (102487526): protein phosphatase 2 regulatory subunit B'delta [K11584]
102487950: serine/threonine-protein phosphatase 2A catalytic subunit alpha isoform-like [K04382; EC 3.1.3.16]
YWHAZ (102488182): tyrosine 3-monooxygenase/tryptophan 5-monooxygenase activation protein zeta [K16197]
MCM7 (102488241): minichromosome maintenance complex component 7 [K02210; EC 5.6.2.3]
KNL1 (102488319): kinetochore scaffold 1 [K11542]
CDK6 (102488432): cyclin dependent kinase 6 [K02091; EC 2.7.11.22]
TGFB1 (102488524): transforming growth factor beta 1 [K13375]
PDS5A (102488550): PDS5 cohesin associated factor A [K11267]
YWHAE (102488678): tyrosine 3-monooxygenase/tryptophan 5-monooxygenase activation protein epsilon [K06630]
ANAPC11 (102489182): anaphase promoting complex subunit 11 [K03358]
AURKB (102489231): aurora kinase B [K11479; EC 2.7.11.1]
CDK1 (102489331): cyclin dependent kinase 1 [K02087; EC 2.7.11.22, 2.7.11.23]
SMC1A (102489382): structural maintenance of chromosomes 1A [K06636]
DBF4B (102489527): DBF4 zinc finger B [K06629]
CDKN2D (102489720): cyclin dependent kinase inhibitor 2D [K06623]
CCNA1 (102489925): cyclin A1 [K06627]
ZBTB17 (102490133): zinc finger and BTB domain containing 17 [K10500]
CDKN1A (102490159): cyclin dependent kinase inhibitor 1A [K06625]
CDC14A (102490203): cell division cycle 14A [K06639; EC 3.1.3.16, 3.1.3.48]
MTBP (102490246): MDM2 binding protein [K26116]
PPP2R5C (102490545): protein phosphatase 2 regulatory subunit B'gamma [K11584]
CCND1 (102490651): cyclin D1 [K04503]
WEE2 (102490834): WEE1 homolog 2 [K06632; EC 2.7.11.1]
TICRR (102491175): TOPBP1 interacting checkpoint and replication regulator [K26117]
RAD21 (102491766): RAD21 cohesin complex component [K06670]
ANAPC5 (102491982): anaphase promoting complex subunit 5 [K03352]
CCNE2 (102492088): cyclin E2 [K06626]
CDC7 (102492609): cell division cycle 7 [K02214; EC 2.7.11.1]
CCNH (102492839): cyclin H [K06634]
ORC2 (102492990): origin recognition complex subunit 2 [K02604]
CDK4 (102493291): cyclin dependent kinase 4 [K02089; EC 2.7.11.22]
MCM3 (102493420): minichromosome maintenance complex component 3 [K02541; EC 5.6.2.3]
NIPBL (102493697): NIPBL, cohesin loading factor [K06672]
BUB1B (102493876): BUB1 mitotic checkpoint serine/threonine kinase B [K06637; EC 2.7.11.1]
SMAD4 (102494008): SMAD family member 4 [K04501]
FBXO5 (102494667): F-box protein 5 [K10292]
PLK1 (102494746): polo like kinase 1 [K06631; EC 2.7.11.21]
ORC1 (102494755): origin recognition complex subunit 1 [K02603]
PTTG1 (102495017): pituitary tumor-transforming 1 [K06635]
DDX11 (102495776): DEAD/H-box helicase 11 [K11273; EC 5.6.2.7]
PDS5B (102495782): PDS5 cohesin associated factor B [K11267]
102495801: cyclin-dependent kinase inhibitor 2B [K04685]
CDC23 (102495890): cell division cycle 23 [K03355]
SMC3 (102496029): structural maintenance of chromosomes 3 [K06669]
CDC45 (102496402): cell division cycle 45 [K06628]
ANAPC16 (102496436): anaphase promoting complex subunit 16 [K25229]
MCM4 (102496583): minichromosome maintenance complex component 4 [K02212; EC 5.6.2.3]
GADD45G (102496861): growth arrest and DNA damage inducible gamma [K04402]
ANAPC7 (102496957): anaphase promoting complex subunit 7 [K03354]
TGFB3 (102497029): transforming growth factor beta 3 [K13377]
SKP2 (102497164): S-phase kinase associated protein 2 [K03875]
MAU2 (102497222): MAU2 sister chromatid cohesion factor [K11266]
PRKDC (102497296): protein kinase, DNA-activated, catalytic polypeptide [K06642; EC 2.7.11.1]
YWHAQ (102497318): tyrosine 3-monooxygenase/tryptophan 5-monooxygenase activation protein theta [K16197]
CUL1 (102497446): cullin 1 [K03347]
CDC6 (102497985): cell division cycle 6 [K02213]
102498008: cyclin-dependent kinase 7-like [K02202; EC 2.7.11.22, 2.7.11.23]
ORC4 (102498533): origin recognition complex subunit 4 [K02606]
BUB1 (102498805): BUB1 mitotic checkpoint serine/threonine kinase [K02178; EC 2.7.11.1]
ESPL1 (102498926): extra spindle pole bodies like 1, separase [K02365; EC 3.4.22.49]
102498982: G2/mitotic-specific cyclin-B1 [K05868]
CDC25C (102499060): cell division cycle 25C [K05867; EC 3.1.3.48]
E2F3 (102499416): E2F transcription factor 3 [K06620]
YWHAG (102499491): tyrosine 3-monooxygenase/tryptophan 5-monooxygenase activation protein gamma [K16198]
RB1 (102499507): RB transcriptional corepressor 1 [K06618]
SMAD2 (102499541): SMAD family member 2 [K04500]
CCND3 (102499577): cyclin D3 [K10152]
STAG2 (102499593): stromal antigen 2 [K06671]
CDK2 (102500015): cyclin dependent kinase 2 [K02206; EC 2.7.11.22]
PPP2CB (102500173): protein phosphatase 2 catalytic subunit beta [K04382; EC 3.1.3.16]
CDKN2B (102500294): cyclin dependent kinase inhibitor 2B [K04685]
ESCO1 (102500295): establishment of sister chromatid cohesion N-acetyltransferase 1 [K11268; EC 2.3.1.-]
TGFB2 (102500482): transforming growth factor beta 2 [K13376]
STAG1 (102500616): stromal antigen 1 [K06671]
ANAPC15 (102500626): anaphase promoting complex subunit 15 [K25228]
WEE1 (102500800): WEE1 G2 checkpoint kinase [K06632; EC 2.7.11.1]
E2F5 (102500872): E2F transcription factor 5 [K04682]
CDKN1C (102500901): cyclin dependent kinase inhibitor 1C [K09993]
PKMYT1 (102501209): protein kinase, membrane associated tyrosine/threonine 1 [K06633; EC 2.7.11.1]
ATRX (102501231): ATRX, chromatin remodeler [K10779]
CDKN1B (102501235): cyclin dependent kinase inhibitor 1B [K06624]
SGO1 (102501273): shugoshin 1 [K11580]
CCNB2 (102501319): cyclin B2 [K21770]
ORC5 (102501582): origin recognition complex subunit 5 [K02607]
MYC (102501999): v-myc avian myelocytomatosis viral oncogene homolog [K04377]
ATM (102502093): ATM serine/threonine kinase [K04728; EC 2.7.11.1]
SMC1B (102502647): structural maintenance of chromosomes 1B [K06636]
GADD45A (102502813): growth arrest and DNA damage inducible alpha [K04402]
PPP2R5E (102503025): protein phosphatase 2 regulatory subunit B'epsilon [K11584]
TP53 (102503238): tumor protein p53 [K04451]
HDAC2 (102503291): histone deacetylase 2 [K06067; EC 3.5.1.98]

Related pathways
DNA replication; MAPK signaling pathway; Ubiquitin mediated proteolysis; Apoptosis
